Organism: Pelagimonas phthalicica. Proteins placed by automatic annotation (unreviewed entries).

Member: glucuronate isomerase (EC 5.3.1.12). Genes: uxaC (TRP8649_04261, A0A238JHI3)
  D-glucuronate = D-fructuronate [RHEA:13049]
  aldehydo-D-galacturonate = keto-D-tagaturonate [RHEA:27702]
Member: mannonate dehydratase (EC 4.2.1.8). Genes: uxuA (TRP8649_00515, A0A238J992)
  D-mannonate = 2-dehydro-3-deoxy-D-gluconate + H2O [RHEA:20097]

Pathway: pentose and glucuronate interconversion (carbohydrate metabolism) in Pelagimonas phthalicica.
